# Protein translocation > nucleus

Organism: Zea mays
Source: MapMan bin assignment (MapMan store resource 537)

Protein translocation > nucleus > nuclear pore complex (NPC) (58):
LOC103645598 LOC100383460 LOC100501287 LOC103634826 LOC100382133 LOC103625902 LOC100279429 Zm00001d012947 IDP351 Zm00001d034371 Zm00001d034299 LOC103639534 LOC103628666 LOC100276843 LOC100502198 Zm00001d041431 LOC100283675 Zm00001d048005 Zm00001d046306 Zm00001d046298 LOC100272301 LOC100384809 Zm00001d015707 LOC100279122 LOC100381924
LOC103640671 LOC100282882 Zm00001d005356 LOC100278395 LOC103640102 LOC101202711 LOC103655932 LOC100194358 LOC100273971 LOC103645634 LOC100279848 LOC100285840 LOC100276495 LOC100281505 Zm00001d049879 LOC100284246 LOC100382780 LOC103628806 Zm00001d025186 Zm00001d043658 LOC103639423 LOC103632918 Zm00001d051968 LOC100384390 Zm00001d012943
LOC100194061 LOC103626805 LOC100193455 LOC100272797 Zm00001d048741 LOC100286267 LOC103638765 LOC100216910

Protein translocation > nucleus > nucleocytoplasmic transport (52):
- LOC100384150 (uncharacterized LOC100384150)
- LOC103647957 (importin-11)
- LOC103653216 (nuclear transport factor 2)
- LOC100283608 (importin alpha-1b subunit)
- LOC100273504 (uncharacterized LOC100273504)
- LOC100381984 (uncharacterized LOC100381984)
- LOC103626170 (transportin MOS14)
- LOC103654391 (transportin MOS14)
- Zm00001d006654
- LOC103649953 (importin subunit alpha-1a)
- LOC100191665 (Importin subunit alpha-2)
- LOC100282843 (uncharacterized LOC100282843)
- LOC100277820 (uncharacterized LOC100277820)
- LOC100282153 (uncharacterized LOC100282153)
- LOC100282524 (ran-binding protein 1)
- LOC100384227 (Protein EXPORTIN 1A)
- LOC103643902 (exportin-2)
- LOC100281383 (importin alpha-2 subunit)
- LOC103630761 (GTP-binding nuclear protein Ran-2)
- LOC100383778 (uncharacterized LOC100383778)
- LOC103651127 (nuclear transport factor 2B)
- Zm00001d043604
- LOC103625708 (protein EXPORTIN 1A)
- LOC100273684 (Importin subunit alpha)
- LOC103635172 (protein HASTY 1)
- LOC100282282 (ran-binding protein 1)
- LOC100381804 (uncharacterized LOC100381804)
- LOC103633416 (exportin-T)
- LOC100381988 (Transportin-1)
- LOC100193437 (Importin subunit alpha)
- LOC100284131 (uncharacterized LOC100284131)
- LOC103637360 (GTP-binding nuclear protein Ran1B)
- LOC100192679 (uncharacterized LOC100192679)
- LOC103630277 (importin subunit beta-1)
- LOC100382806 (uncharacterized LOC100382806)
- LOC100193549 (ran-binding protein 1)
- LOC100382556 (uncharacterized LOC100382556)
- LOC103625943 (exportin-2)
- Zm00001d003620
- LOC103629871 (exportin-7-A)
- LOC103635758 (importin subunit beta-1)
- LOC100191507 (putative RAN GTPase activating family protein)
- Zm00001d034691
- LOC100193260 (GTP-binding nuclear protein Ran-A1)
- Zm00001d030382
- Zm00001d019335
- LOC100383753 (uncharacterized LOC100383753)
- LOC103633334 (importin-5)
- LOC103643456 (exportin-4)
- Zm00001d046105
- LOC103647839 (exportin-T)
- LOC100273670 (transportin-1)

Identifier: 23.5
Parent bin: Protein translocation
Child terms with annotated genes: Protein translocation > nucleus > nuclear pore complex (NPC) (58); Protein translocation > nucleus > nucleocytoplasmic transport (52)
